A KEGG organism pathway
Organism: Butyricimonas faecihominis (Prokaryotes > Bacteria > Bacteroidota > Butyricimonas)
The steps and any description are KEGG's general ones. This genome's genes are matched to them by orthology.

## Reaction sequence 1
Step 1: Acetyl-CoA <=> Acetyl phosphate. Acetyl-CoA + Orthophosphate <=> CoA + Acetyl phosphate (R00230, EC 2.3.1.8). Catalysed by phosphate acetyltransferase: pta (F1611_07250).
Step 2: Acetyl phosphate <=> Acetate. ATP + Acetate <=> ADP + Acetyl phosphate (R00315, EC 2.7.2.1). Catalysed by acetate kinase: F1611_07255.

## Reaction sequence 2 (genes listed for only part of it)
Step 1: Acetyl-CoA => Pyruvate. 2 Reduced ferredoxin + Acetyl-CoA + CO2 + 2 H+ <=> 2 Oxidized ferredoxin + Pyruvate + CoA (R01196, EC 1.2.7.1, 1.2.7.11). Catalysed by 2-oxoglutarate/2-oxoacid ferredoxin oxidoreductase subunit alpha: F1611_00025, F1611_00670; 2-oxoglutarate/2-oxoacid ferredoxin oxidoreductase subunit beta: F1611_00030, F1611_00665; pyruvate-ferredoxin/flavodoxin oxidoreductase: nifJ (F1611_10990). Alternatively: Pyruvate + CoA + Oxidized flavodoxin <=> Acetyl-CoA + CO2 + Reduced flavodoxin (R10866, EC 1.2.8.1). Catalysed by pyruvate-ferredoxin/flavodoxin oxidoreductase: nifJ.
Step 2: Pyruvate => Phosphoenolpyruvate. ATP + Pyruvate + Orthophosphate <=> AMP + Phosphoenolpyruvate + Diphosphate (R00206, EC 2.7.9.1). Catalysed by pyruvate, orthophosphate dikinase: F1611_01375.
Step 3: Phosphoenolpyruvate => Oxaloacetate. Reaction R00345. No gene is listed for this step.
* Alternative to steps 2-3: Pyruvate => Oxaloacetate. ATP + Pyruvate + HCO3- <=> ADP + Orthophosphate + Oxaloacetate (R00344, EC 6.4.1.1). Catalysed by pyruvate carboxylase subunit B: F1611_11640.
Step 4: Oxaloacetate => (S)-Malate. (S)-Malate + NAD+ <=> Oxaloacetate + NADH + H+ (R00342, EC 1.1.1.37). Catalysed by malate dehydrogenase: mdh (F1611_00920).
Step 5: (S)-Malate <=> Fumarate. (S)-Malate <=> Fumarate + H2O (R01082, EC 4.2.1.2). Catalysed by fumarate hydratase, class I: F1611_08390.
Step 6: Fumarate <=> Succinate. Quinone + Succinate <=> Hydroquinone + Fumarate (R02164, EC 1.3.5.1). Catalysed by succinate dehydrogenase flavoprotein subunit: F1611_11840; succinate dehydrogenase iron-sulfur subunit: F1611_11845; succinate dehydrogenase cytochrome b subunit: F1611_11835.
Step 7: Succinate => Succinyl-CoA. Reaction R00405. No gene is listed for this step.
Step 8: Succinyl-CoA => 2-Oxoglutarate. 2 Reduced ferredoxin + Succinyl-CoA + CO2 + 2 H+ <=> 2 Oxidized ferredoxin + 2-Oxoglutarate + CoA (R01197, EC 1.2.7.11, 1.2.7.3). Catalysed by 2-oxoglutarate/2-oxoacid ferredoxin oxidoreductase subunit alpha: F1611_00025, F1611_00670; 2-oxoglutarate/2-oxoacid ferredoxin oxidoreductase subunit beta: F1611_00030, F1611_00665; 2-oxoglutarate ferredoxin oxidoreductase subunit delta: F1611_00675; 2-oxoglutarate ferredoxin oxidoreductase subunit gamma: F1611_00660.
Step 9: 2-Oxoglutarate => Isocitrate. Reaction R00267. No gene is listed for this step.
Step 10: Isocitrate => cis-Aconitate. Reaction R01900. No gene is listed for this step.
Step 11: cis-Aconitate => Citrate. Reaction R01325. No gene is listed for this step.
Step 12: Citrate => (3S)-Citryl-CoA. Reaction R01322. No gene is listed for this step.
Step 13: (3S)-Citryl-CoA => Oxaloacetate + Acetyl-CoA. Reaction R00354. No gene is listed for this step.

## Further reactions
* (S)-Methylmalonyl-CoA => (R)-Methylmalonyl-CoA. (R)-Methylmalonyl-CoA <=> (S)-Methylmalonyl-CoA (R02765, EC 5.1.99.1). Catalysed by methylmalonyl-CoA/ethylmalonyl-CoA epimerase: mce (F1611_09085).
* (R)-Methylmalonyl-CoA <=> Succinyl-CoA (R00833, EC 5.4.99.2). Catalysed by methylmalonyl-CoA mutase: scpA (F1611_16780), mutA (F1611_16785).
* Acetoacetyl-CoA => Acetyl-CoA. 2 Acetyl-CoA <=> CoA + Acetoacetyl-CoA (R00238, EC 2.3.1.9). Catalysed by acetyl-CoA C-acetyltransferase: F1611_19320.
* Formate + Tetrahydrofolate => 10-Formyltetrahydrofolate. Tetrahydrofolate + Formate + ATP <=> ADP + Orthophosphate + 10-Formyltetrahydrofolate (R00943, EC 6.3.4.3). Catalysed by formate--tetrahydrofolate ligase: F1611_06385.
* 10-Formyltetrahydrofolate => 5,10-Methenyltetrahydrofolate. 5,10-Methenyltetrahydrofolate + H2O <=> 10-Formyltetrahydrofolate + H+ (R01655, EC 3.5.4.9). Catalysed by methylenetetrahydrofolate dehydrogenase (NADP+) / methenyltetrahydrofolate cyclohydrolase: folD (F1611_01400).
* 5,10-Methenyltetrahydrofolate => 5,10-Methylenetetrahydrofolate. 5,10-Methylenetetrahydrofolate + NADP+ <=> 5,10-Methenyltetrahydrofolate + NADPH (R01220, EC 1.5.1.5). Catalysed by methylenetetrahydrofolate dehydrogenase (NADP+) / methenyltetrahydrofolate cyclohydrolase: folD.
* 5,10-Methylenetetrahydrofolate => 5-Methyltetrahydrofolate. 5-Methyltetrahydrofolate + NAD+ <=> 5,10-Methylenetetrahydrofolate + NADH + H+ (R07168, EC 1.5.1.54). Catalysed by methylenetetrahydrofolate reductase (NADH): metF (F1611_05030).

The pathway described above: Carbon fixation pathways in prokaryotes - Butyricimonas faecihominis
KEGG pathway bfh00720
Class: Metabolism > Energy metabolism

Carbon fixation is an important pathway for autotrophs living in various environments. Plants and cyanobacteria fix CO2 as organic compounds using solar energy mainly by the reductive pentose phosphate cycle (also called Calvin cycle, Calvin-Benson cycle, or Calvin-Benson-Bassham cycle). There are, at least, five additional carbon fixation pathways known to exist in autotrophic bacteria and archaea, which differ in reducing compounds, energy source, and oxygen sensitivity of enzymes. (i) The reductive citric acid cycle (Arnon-Buchanan cycle) is found in microaerophiles and anaerobes, such as green sulfur bacteria. In one complete turn of this cycle, four molecules of CO2 are fixed by the enzymes that are sensitive to oxygen, resulting in the production of one molecule of oxaloacetate, which is itself an intermediate of the cycle. (ii) The reductive acetyl-CoA pathway (Wood-Ljungdahl pathway) is found in strictly anaerobic bacteria and archaea (Proteobacteria, Planctomycetes, Spirochaetes, and Euryarchaeota), some of which are methane-forming. A bifunctional enzyme, carbon monoxide dehydrogenase/acetyl-CoA synthase, catalyzes the reactions from CO2 to CO and from CO2 to a methyl group, and then to generate acetyl-CoA. (iii) The 3-hydroxypropionate bicycle is found in some green non-sulphur bacteria of the family Chloroflexaceae. In one complete turn of this bicycle, three molecules of bicarbonate are converted into one molecule of pyruvate. In addition, this bicycle provides the secondary benefit of useful intermediates for biosynthesis: acetyl-CoA, glyoxylate, and succinyl-CoA. (iv) The hydroxypropionate-hydroxybutyrate cycle is found in aerobic Crenarchaeota, Acidianus, Metallosphaera, and Sulfolobales. Some of the intermediates and the carboxylation reactions are the same as in the 3-hydroxypropionate bicycle. One complete turn of this cycle generates two molecules of acetyl-CoA, one of which is reutilized in the the cycle and the other is removed for cell material biosynthesis. (v) The dicarboxylate-hydroxybutyrate cycle was named after its intermediates: succinate (a kind of dicarboxylate) and hydroxybutyrate. This cycle has been found only in Ignicoccus hospitals, a strictly anaerobic hyperthermophilic archaea. Recent genome study suggests that this cycle may exist in Desulfurococcales (to which Ignicoccus belongs) and Thermoproteales (a taxon close to the origin of archaea). The first half of the cycle, from acetyl-CoA to succinate-CoA, corresponds to the reductive citric acid cycle and the latter half of the cycle, from succinate-CoA to two molecules of acetyl-CoA, corresponds to the hydroxypropionate-hydroxybutyrate cycle.

## Modules complete in this genome
* Phosphate acetyltransferase-acetate kinase pathway, acetyl-CoA => acetate (M00579)
